SOD1: predicted functional interactions
Reactome functional interaction network. Organism: Homo sapiens.

- SOD1 has a predicted functional interaction (classifier score) with AARS1 (0.88), ALDOA (0.88), ANXA1 (0.89), ANXA5 (0.92), AP3D1 (0.89), ASNS (0.88), ATOX1 (0.89), ATP6V1B1 (0.89), BAG3 (0.91), CALR (0.93), CCAR2 (0.88), CFL1 (0.93), CFL2 (0.93), CLIC1 (0.88), CRYAB (0.92), EEF2 (0.88), ENO1 (0.90), ENO2 (0.92), ENO3 (0.94), FABP3 (0.91), GAPDH (0.93), GPI (0.95), HDAC6 (0.89), HINT1 (0.90), HSP90AB1 (0.93), HSP90B1 (0.88), HSPA1A (0.91), HSPA4 (0.91), HSPA5 (0.94), HSPA9 (0.89), HSPD1 (0.91), IQGAP1 (0.88), MCM2 (0.89), NME1 (0.89), NME2 (0.95), PARK7 (0.94), PPIA (0.97), PRDX1 (0.96), PRDX2 (0.93), PRDX4 (0.89), PRDX6 (0.89), PSMD14 (0.89), PTMA (0.91), RAC1 (0.92), RUVBL1 (0.94), SET (0.88), SOD2 (0.96), SQSTM1 (0.92), TARDBP (0.95), TPI1 (0.90), TRIM28 (0.91), TXN (0.91), YWHAQ (0.88), YWHAZ (0.93).